MapMan bin: Amino acid metabolism > biosynthesis > shikimate family > phenylalanine and tyrosine > chorismate mutase
Species: Brachypodium distachyon
Database: MapMan bin assignment (PLAZA 5.0)
Identifier: 4.1.5.2.1
Parent bin: Amino acid metabolism > biosynthesis > shikimate family > phenylalanine and tyrosine

Genes assigned to this bin (4):
- LOC100832477 (chorismate mutase 2)
- LOC104582056 (chorismate mutase 3, chloroplastic)
- LOC100831943 (chorismate mutase 1, chloroplastic)
- LOC100832337 (chorismate mutase 2)
